Gluconeogenesis in Nocardia brasiliensis ATCC 700358 HUJEG-1

Genome GCF_000250675.2 (Actinomycetota); 3 of 6 orthologous groups present.

- PpsA, Phosphoenolpyruvate synthase/pyruvate phosphate dikinase (COG0574; EC 2.7.9.1;EC 2.7.9.2): O3I_RS09195 (WP_063632238.1, 899 aa), O3I_RS15350 (WP_014983846.1, 813 aa), O3I_RS18255 (WP_014984430.1, 758 aa), O3I_RS28030 (WP_014986379.1, 869 aa)
- PckG, Phosphoenolpyruvate carboxykinase, GTP-dependent (COG1274; EC 4.1.1.32): O3I_RS18175 (WP_014984414.1, 610 aa), O3I_RS40890 (WP_014988949.1, 610 aa)
- SuhB, Archaeal fructose-1,6-bisphosphatase (COG0483; EC 3.1.3.11): O3I_RS12520 (WP_014983286.1, 277 aa), O3I_RS23765 (WP_014985536.1, 329 aa), O3I_RS28500 (WP_141691749.1, 292 aa), O3I_RS29630 (WP_014986699.1, 297 aa), O3I_RS31125 (WP_237748164.1, 349 aa), O3I_RS34310 (WP_014987631.1, 261 aa)
Not found in this genome: PckA (COG1866), Fbp (COG0158), FbpC (COG3855)
